MapMan bin: Cellular respiration > oxidative phosphorylation > cytochrome c oxidase complex > accessory assembly components > component COX11
Species: Salvia bowleyana
Database: MapMan bin assignment (PLAZA 5.0)
Identifier: 2.4.5.2.1
Parent bin: Cellular respiration > oxidative phosphorylation > cytochrome c oxidase complex > accessory assembly components

Genes assigned to this bin (1):
- SalBow3G3518
